A KEGG organism pathway
Organism: Auritidibacter ignavus (Prokaryotes > Bacteria > Actinomycetota > Auritidibacter)
The steps and any description are KEGG's general ones. This genome's genes are matched to them by orthology.
Only part of this genome's gene assignments is listed here.

## Genes
* ligA (QDX25_05515): NAD-dependent DNA ligase LigA [K01972; EC 6.5.1.2]
* polA (QDX25_02500): DNA polymerase I [K02335; EC 2.7.7.7]
* QDX25_00440: ATP-dependent DNA helicase [K03657; EC 5.6.2.4]
* QDX25_00455: ATP-dependent DNA helicase UvrD2 [K03657; EC 5.6.2.4]
* pcrA (QDX25_06755): DNA helicase PcrA [K03657; EC 5.6.2.4]
* uvrA (QDX25_02565): excinuclease ABC subunit A [K03701]
* uvrB (QDX25_02535): excinuclease ABC subunit B [K03702]
* uvrC (QDX25_02580): excinuclease ABC subunit C [K03703]
* mfd (QDX25_05600): transcription-repair coupling factor [K03723; EC 5.6.2.4]
* QDX25_06825: DEAD/DEAH box helicase [K10843; EC 5.6.2.4]

This pathway is Nucleotide excision repair - Auritidibacter ignavus.
KEGG pathway aig03420
Class: Genetic Information Processing > Replication and repair
